L-threonine degradation via oxydo-reductase pathway in Bacteroides cellulosilyticus CL02T12C19

Class: Amino-acid degradation. Proteins placed by automatic annotation (unreviewed entries).

Sub-pathway: glycine from L-threonine
Step 2 of 2: glycine C-acetyltransferase (EC 2.3.1.29). Genes: kbl (HMPREF1062_01485, I9FLW7)
  glycine + acetyl-CoA = (2S)-2-amino-3-oxobutanoate + CoA [RHEA:20736]
